L-histidine degradation into L-glutamate in Neoundibacterium parvum

Class: Amino-acid degradation. Proteins placed by automatic annotation (unreviewed entries).

Sub-pathway: N-formimidoyl-L-glutamate from L-histidine
Step 1 of 3: histidine ammonia-lyase (EC 4.3.1.3). Genes: hutH (EJN92_17750, A0A3S9HNK3)
  L-histidine = trans-urocanate + NH4(+) [RHEA:21232]
Step 2 of 3: urocanate hydratase (EC 4.2.1.49). Genes: hutU (EJN92_17745, A0A3Q9BTM6)
  4-imidazolone-5-propanoate = trans-urocanate + H2O [RHEA:13101]
Step 3 of 3: imidazolonepropionase (EC 3.5.2.7). Genes: hutI (EJN92_17760, A0A3S9HNK1)
  4-imidazolone-5-propanoate + H2O = N-formimidoyl-L-glutamate [RHEA:23660]
